(R)-pantothenate biosynthesis in Xenorhabdus poinarii G6

Class: Cofactor biosynthesis. Proteins placed by automatic annotation (unreviewed entries).

Sub-pathway: (R)-pantoate from 3-methyl-2-oxobutanoate
Step 1 of 2: 3-methyl-2-oxobutanoate hydroxymethyltransferase (EC 2.1.2.11). Genes: panB (XPG1_0604, A0A068QZR9)
  (6R)-5,10-methylene-5,6,7,8-tetrahydrofolate + 3-methyl-2-oxobutanoate + H2O = 2-dehydropantoate + (6S)-5,6,7,8-tetrahydrofolate [RHEA:11824]
Step 2 of 2: 2-dehydropantoate 2-reductase (EC 1.1.1.169). Genes: panE (XPG1_0450, A0A068R1V8)
  (R)-pantoate + NADP(+) = 2-dehydropantoate + NADPH + H(+) [RHEA:16233]

Sub-pathway: (R)-pantothenate from (R)-pantoate and beta-alanine
Step 1 of 1: pantoate--beta-alanine ligase (AMP-forming) (EC 6.3.2.1). Genes: panC (XPG1_0603, A0A068QZB5)
  (R)-pantoate + beta-alanine + ATP = (R)-pantothenate + AMP + diphosphate + H(+) [RHEA:10912]
